MapMan bin: Protein biosynthesis > ribosome biogenesis > small ribosomal subunit (SSU) > SSU processome > pre-40S ribosomal subunit nuclear export > protein kinase (RIO2)
Species: Oryza sativa Kitaake
Database: MapMan bin assignment (PLAZA 5.0)
Identifier: 17.1.3.2.2.3
Parent bin: Protein biosynthesis > ribosome biogenesis > small ribosomal subunit (SSU) > SSU processome > pre-40S ribosomal subunit nuclear export

Genes assigned to this bin (1):
- OsKitaake01g428300
